LPS lipid A biosynthesis in Rickettsia rickettsii str. 'Sheila Smith'

Class: Bacterial outer membrane biogenesis. Proteins placed by automatic annotation (unreviewed entries).

Member: lipid-A-disaccharide synthase (EC 2.4.1.182). Genes: lpxB (A1G_02490, A0A0H3AW18)
  a lipid X + a UDP-2-N,3-O-bis[(3R)-3-hydroxyacyl]-alpha-D-glucosamine = a lipid A disaccharide + UDP + H(+) [RHEA:67828]
